Protoheme biosynthesis in Amycolatopsis cihanbeyliensis

Class: Porphyrin-containing compound metabolism. Proteins placed by automatic annotation (unreviewed entries).

Member: coproporphyrinogen III oxidase (coproporphyrin-forming) (EC 1.3.3.15). Genes: FB471_0709 (A0A542DD94)
  coproporphyrinogen III + 3 O2 = coproporphyrin III + 3 H2O2 [RHEA:43436]
Member: coproporphyrin ferrochelatase (EC 4.99.1.9). Genes: cpfC (FB471_0421, A0A542DCH4)
  Fe-coproporphyrin III + 2 H(+) = coproporphyrin III + Fe(2+) [RHEA:49572]
